MapMan bin: Protein modification > targeting peptide maturation > mitochondrion > MPP mitochondrial signal peptidase heterodimer > subunit alpha
Species: Musa acuminata
Database: MapMan bin assignment (PLAZA 5.0)
Identifier: 18.11.2.2.1
Parent bin: Protein modification > targeting peptide maturation > mitochondrion > MPP mitochondrial signal peptidase heterodimer

Genes assigned to this bin (3):
- Ma07_g13530
- Ma08_g30940
- Ma09_g00080
